A KEGG organism pathway
Organism: Solidesulfovibrio sp. DCME (Prokaryotes > Bacteria > Thermodesulfobacteriota > Solidesulfovibrio)
Projected from a reference pathway through KEGG orthologs, so not all of it need apply to this organism.
Only part of this genome's gene assignments is listed here.

Reactions:
L-Tyrosine <=> 3-(4-Hydroxyphenyl)pyruvate. L-Tyrosine + 2-Oxoglutarate <=> 3-(4-Hydroxyphenyl)pyruvate + L-Glutamate (R00734, EC 2.6.1.9). Catalysed by histidinol-phosphate aminotransferase: hisC (ACP59X_04510).

Name of this pathway: Novobiocin biosynthesis - Solidesulfovibrio sp. DCME
KEGG pathway soli00401
Class: Metabolism > Biosynthesis of other secondary metabolites
